Pentose phosphate pathway in Atopomonas hussainii

Class: Carbohydrate degradation. Proteins placed by automatic annotation (unreviewed entries).

Sub-pathway: D-ribose 5-phosphate from D-ribulose 5-phosphate (non-oxidative stage)
Step 1 of 1: ribose-5-phosphate isomerase (EC 5.3.1.6). Genes: rpiA (SAMN05216214_11057, A0A1H7NZJ7)
  aldehydo-D-ribose 5-phosphate = D-ribulose 5-phosphate [RHEA:14657]

Sub-pathway: D-glyceraldehyde 3-phosphate and beta-D-fructose 6-phosphate from D-ribose 5-phosphate and D-xylulose 5-phosphate (non-oxidative stage)
Step 2 of 3: transaldolase (EC 2.2.1.2). Genes: tal (SAMN05216214_10646, A0A1H7KQ47)
  D-sedoheptulose 7-phosphate + D-glyceraldehyde 3-phosphate = D-erythrose 4-phosphate + beta-D-fructose 6-phosphate [RHEA:17053]

Sub-pathway: D-ribulose 5-phosphate from D-glucose 6-phosphate (oxidative stage)
Step 1 of 3: glucose-6-phosphate dehydrogenase (NADP(+)) (EC 1.1.1.49); glucose-6-phosphate dehydrogenase [NAD(P)(+)] (EC 1.1.1.363). Genes: zwf (SAMN05216214_10519, A0A1H7JRH4)
  D-glucose 6-phosphate + NADP(+) = 6-phospho-D-glucono-1,5-lactone + NADPH + H(+) [RHEA:15841]
Step 2 of 3: 6-phosphogluconolactonase (EC 3.1.1.31). Genes: pgl (SAMN05216214_10520, A0A1H7JSK5)
  6-phospho-D-glucono-1,5-lactone + H2O = 6-phospho-D-gluconate + H(+) [RHEA:12556]
